Phosphatidylglycerol biosynthesis in Thauera propionica

Class: Phospholipid metabolism. Proteins placed by automatic annotation (unreviewed entries).

Sub-pathway: phosphatidylglycerol from CDP-diacylglycerol
Step 2 of 2: phosphatidylglycerophosphatase (EC 3.1.3.27). Genes: CGK74_03135 (A0A235F3F3)
  a 1,2-diacyl-sn-glycero-3-phospho-(1'-sn-glycero-3'-phosphate) + H2O = a 1,2-diacyl-sn-glycero-3-phospho-(1'-sn-glycerol) + phosphate [RHEA:33751]
